Proline degradation

Organism: Phaseolus vulgaris
Source: Plant Reactome R-PVU-1119337; GO: L-proline catabolic process (GO:0006562)

Inferred computationally, by protein orthology, from the curated rice pathway; names of forms and residue numbers follow that pathway's proteins.

Parent pathway: Amino acid catabolism

Steps in order:

1. Proline dehydrogenase
Equation: FAD + L-Pro → FADH2 + 1PYR-5COOH
Compartment: mitochondrial matrix
Catalysed by: Homologues of Proline dehydrogenase, proline dehydrogenase activity (EC 1.5.5.2)
Where:
  L-Pro = L-proline zwitterion
  1PYR-5COOH = (S)-1-pyrroline-5-carboxylate
  Homologues of Proline dehydrogenase = any of LOC137837073, LOC137823357, LOC137809819
Followed by: step 2

2. 1-pyrroline-5-carboxylate dehydrogenase
Equation: H2O + 1PYR-5COOH [mitochondrial matrix] + NAD+ [mitochondrial matrix] → NADH [mitochondrial matrix] + L-Glu [mitochondrial matrix]
Catalysed by: Aldehyde dehydrogenase [mitochondrial matrix], L-glutamate gamma-semialdehyde dehydrogenase (NAD+) activity (EC 1.2.1.88)
Where:
  L-Glu = L-glutamate(1-)
  Aldehyde dehydrogenase = any of PHAVU_009G226700g, LOC137807854, Homologues of Succinate-semialdehyde dehydrogenase
  Homologues of Succinate-semialdehyde dehydrogenase = any of PHAVU_005G048000g, PHAVU_005G048300g

Participating genes (7): LOC137807854, LOC137809819, LOC137823357, LOC137837073, PHAVU_005G048000g, PHAVU_005G048300g, PHAVU_009G226700g